Protein biosynthesis > organelle machinery > mitochondrial ribosome > large ribosomal subunit proteome > component mtRPL1
Hordeum vulgare, MapMan bin assignment (PLAZA 5.0)

Identifier: 17.7.1.1.1
Parent bin: Protein biosynthesis > organelle machinery > mitochondrial ribosome > large ribosomal subunit proteome

Genes assigned to this bin (1):
- Horvu_MOREX_7H01G522300
